Organism: Lolium perenne
Source: MapMan bin assignment (PLAZA 5.0)

Genes assigned to this bin (1):
- V3.Lp_chr2_0G13990

MapMan bin: Cellular respiration > oxidative phosphorylation > NADH dehydrogenase complex > non-core modules > alpha subcomplex > component NDUFA2
Identifier: 2.4.1.4.1.2
Parent bin: Cellular respiration > oxidative phosphorylation > NADH dehydrogenase complex > non-core modules > alpha subcomplex
